FAD biosynthesis in Rhodocytophaga rosea

Class: Cofactor biosynthesis. Proteins placed by automatic annotation (unreviewed entries).

Sub-pathway: FAD from FMN
Step 1 of 1: FAD synthase (EC 2.7.7.2); riboflavin kinase (EC 2.7.1.26). Genes: GXP67_27865 (A0A6C0GRS4)
  FMN + ATP + H(+) = FAD + diphosphate [RHEA:17237]
  riboflavin + ATP = FMN + ADP + H(+) [RHEA:14357]
